Target: Dennd5b
Organism: Mus musculus (translated from human by orthology)
Identifier: A2RSQ0
Protein name: DENN domain-containing protein 5B

Regulation collected from pathway and interaction resources:
1. Ar (Androgen receptor) regulates transcription of Dennd5b [HTRIdb; PMID 20610535]
2. Foxp3 (Forkhead box protein P3) regulates transcription of Dennd5b [HTRIdb; PMID 20554955]